Calvin cycle in Prochlorococcus marinus str. MIT 9211

Class: Carbohydrate biosynthesis. Proteins placed by automatic annotation (unreviewed entries).

Member: fructose-bisphosphatase (EC 3.1.3.11); sedoheptulose-bisphosphatase (EC 3.1.3.37). Genes: glpX (P9211_09951, A9BAR4)
  beta-D-fructose 1,6-bisphosphate + H2O = beta-D-fructose 6-phosphate + phosphate [RHEA:11064]
  D-sedoheptulose 1,7-bisphosphate + H2O = D-sedoheptulose 7-phosphate + phosphate [RHEA:17461]
